Organism: Clavispora lusitaniae ATCC 42720. Proteins placed by automatic annotation (unreviewed entries).

Sub-pathway: isopentenyl diphosphate from (R)-mevalonate
Step 1 of 3: mevalonate kinase (EC 2.7.1.36). Genes: CLUG_05514 (C4YBD6)
  (R)-mevalonate + ATP = (R)-5-phosphomevalonate + ADP + H(+) [RHEA:17065]
Step 2 of 3: phosphomevalonate kinase (EC 2.7.4.2). Genes: CLUG_05024 (C4YA86)
  (R)-5-phosphomevalonate + ATP = (R)-5-diphosphomevalonate + ADP [RHEA:16341]
Step 3 of 3: diphosphomevalonate decarboxylase (EC 4.1.1.33). Genes: CLUG_03454 (C4Y5M0)
  (R)-5-diphosphomevalonate + ATP = isopentenyl diphosphate + ADP + CO2 + phosphate [RHEA:23732]

Pathway: isopentenyl diphosphate biosynthesis via mevalonate pathway (isoprenoid biosynthesis) in Clavispora lusitaniae ATCC 42720.
